A KEGG organism pathway
Organism: Phenylobacterium parvum (Prokaryotes > Bacteria > Alphaproteobacteria > Phenylobacterium)
Derived from the reference map by orthology, which does not show that the pathway is active here.
Only part of this genome's gene assignments is listed here.

[Reactions]
- D-Fructose => D-Fructose 6-phosphate. ATP + D-Fructose <=> ADP + D-Fructose 6-phosphate (R00760, EC 2.7.1.4). Catalysed by fructokinase: HYN04_05125.
- D-Fructose 1,6-bisphosphate => D-Fructose 6-phosphate. D-Fructose 1,6-bisphosphate + H2O <=> D-Fructose 6-phosphate + Orthophosphate (R00762, EC 3.1.3.11). Catalysed by fructose-1,6-bisphosphatase II / sedoheptulose-1,7-bisphosphatase: glpX (HYN04_06375).
- D-Mannose => D-Mannose 6-phosphate. Protein N(pi)-phospho-L-histidine + D-Mannose <=> Protein histidine + D-Mannose 6-phosphate (R02630, EC 2.7.1.191). Catalysed by mannose PTS system EIIA component: HYN04_12205.

The pathway described above: Fructose and mannose metabolism - Phenylobacterium parvum
KEGG pathway phb00051
Class: Metabolism > Carbohydrate metabolism
